Organism: Solilutibacter tolerans. Proteins placed by automatic annotation (unreviewed entries).

Sub-pathway: agmatine from L-arginine
Step 1 of 1: arginine decarboxylase (EC 4.1.1.19). Genes: speA (SAMN05421546_0842, A0A1N6QYH9)
  L-arginine + H(+) = agmatine + CO2 [RHEA:17641]

Pathway: agmatine biosynthesis (amine and polyamine biosynthesis) in Solilutibacter tolerans.
